Fluorobenzoate degradation - Aeoliella mucimassa
KEGG pathway amuc00364
Organism: Aeoliella mucimassa (Prokaryotes > Bacteria > Planctomycetota > Aeoliella)
Genes are placed on KEGG's reference pathway by orthology. The organism may not use every step.
Only part of this genome's gene assignments is listed here.
Class: Metabolism > Xenobiotics biodegradation and metabolism

Reactions:
  5-Fluoromuconolactone => 2-Maleylacetate. 5-Fluoromuconolactone + H2O <=> 2-Maleylacetate + Hydrofluoric acid (R08120, EC 3.1.1.45). Catalysed by carboxymethylenebutenolidase: clcD (Pan181_49540).
  4-Fluoromuconolactone => 2-Maleylacetate. 4-Fluoromuconolactone + H2O <=> 2-Maleylacetate + Hydrofluoric acid (R08121, EC 3.1.1.45). Catalysed by carboxymethylenebutenolidase: clcD.
